Membrane Lipid Metabolism in Sphingobium chlorophenolicum L 1
Subsystem of EMBL GEMs Sphingobium chlorophenolicum L 1, a genome-scale metabolic model of Sphingobium chlorophenolicum L 1. It holds 56 reactions and 44 genes.
The model file names no subsystems; reactions are grouped by the subsystem or pathway that their identifiers have in BiGG, VMH, KEGG or MetaCyc, so a group may be only a fragment of its pathway.

reaction | equation | compartment | EC | gene rule | PMID
Acyl-CoA dehydrogenase (butanoyl-CoA) | Butanoyl-CoA + FAD ⇌ Crotonoyl-CoA + FADH2 | cytosol | 1.3.99.3 | WP_013846073.1 or WP_013846150.1 or WP_013846945.1 or WP_013849017.1 or WP_013849635.1 or WP_041390314.1 | -
3-hydroxyacyl-CoA dehydratase (3-hydroxybutanoyl-CoA) | (S)-3-Hydroxybutanoyl-CoA ⇌ Crotonoyl-CoA + H2O | cytosol | 4.2.1.55 | WP_013846144.1 or WP_013847028.1 or WP_013847119.1 or WP_013849145.1 or WP_013849216.1 or WP_013849460.1 or WP_013849461.1 or WP_013849631.1 or WP_013849736.1 or WP_013849802.1 or WP_041390669.1 | -
Acyl-CoA dehydrogenase (hexanoyl-CoA) | FAD + Hexanoyl-CoA (n-C6:0CoA) ⇌ FADH2 + Trans-Hex-2-enoyl-CoA | cytosol | 1.3.99.3 | WP_013846073.1 or WP_013846150.1 or WP_013846945.1 or WP_013849017.1 or WP_013849635.1 or WP_041390314.1 | -
3-hydroxyacyl-CoA dehydratase (3-hydroxyhexanoyl-CoA) | (S)-3-Hydroxyhexanoyl-CoA ⇌ H2O + Trans-Hex-2-enoyl-CoA | cytosol | 4.2.1.74 | WP_013846144.1 or WP_013846555.1 or WP_013847028.1 or WP_013847119.1 or WP_013849216.1 or WP_013849460.1 or WP_013849631.1 or WP_013849736.1 or WP_013849802.1 or WP_041390669.1 | -
Acyl-CoA dehydrogenase (octanoyl-CoA) | FAD + Octanoyl-CoA (n-C8:0CoA) ⇌ FADH2 + Trans-Oct-2-enoyl-CoA | cytosol | 1.3.99.3 | WP_013846073.1 or WP_013846945.1 or WP_013849017.1 or WP_013849635.1 or WP_041390314.1 | -
3-hydroxyacyl-CoA dehydratase (3-hydroxyoctanoyl-CoA) | (S)-3-Hydroxyoctanoyl-CoA ⇌ H2O + Trans-Oct-2-enoyl-CoA | cytosol | 4.2.1.74 | WP_013846144.1 or WP_013846555.1 or WP_013847028.1 or WP_013847119.1 or WP_013849216.1 or WP_013849460.1 or WP_013849631.1 or WP_013849736.1 or WP_013849802.1 or WP_041390669.1 | -
Acyl-CoA dehydrogenase (dodecanoyl-CoA) | Dodecanoyl-CoA (n-C12:0CoA) + FAD → Trans-Dodec-2-enoyl-CoA + FADH2 | cytosol | 1.3.99.3 | WP_013846073.1 or WP_013846945.1 or WP_013849017.1 or WP_013849635.1 or WP_041390314.1 | -
3-hydroxyacyl-CoA dehydratase (3-hydroxydodecanoyl-CoA) | (S)-3-Hydroxydodecanoyl-CoA ⇌ Trans-Dodec-2-enoyl-CoA + H2O | cytosol | 4.2.1.74 | WP_013846144.1 or WP_013847028.1 or WP_013847119.1 or WP_013849216.1 or WP_013849460.1 or WP_013849631.1 or WP_013849736.1 or WP_013849802.1 or WP_041390669.1 | -
Acyl-CoA dehydrogenase (tetradecanoyl-CoA) | FAD + Tetradecanoyl-CoA (n-C14:0CoA) ⇌ FADH2 + Trans-Tetradec-2-enoyl-CoA | cytosol | 1.3.99.3 | WP_013846073.1 or WP_013846945.1 or WP_013849017.1 or WP_013849635.1 or WP_041390314.1 | -
3-cis-2-trans-enoyl-CoA isomerase | Tetradecenoyl-CoA (n-C14:1CoA) ⇌ Trans-Tetradec-2-enoyl-CoA | cytosol | 5.3.3.8 | WP_013846144.1 or WP_013847119.1 or WP_013849460.1 or WP_013849631.1 or WP_013849736.1 or WP_013849802.1 or WP_041390669.1 or WP_041391219.1 | -
3-hydroxyacyl-CoA dehydratase (3-hydroxytetradecanoyl-CoA) | (S)-3-Hydroxytetradecanoyl-CoA ⇌ H2O + Trans-Tetradec-2-enoyl-CoA | cytosol | 4.2.1.74 | WP_013846144.1 or WP_013846555.1 or WP_013847028.1 or WP_013847119.1 or WP_013849216.1 or WP_013849460.1 or WP_013849631.1 or WP_013849736.1 or WP_013849802.1 or WP_041390669.1 | -
Acyl-CoA dehydrogenase (octadecanoyl-CoA) | FAD + Stearoyl-CoA (n-C18:0CoA) ⇌ FADH2 + Trans-Octadec-2-enoyl-CoA | cytosol | - | WP_013846073.1 or WP_013846945.1 or WP_013849017.1 or WP_013849635.1 or WP_041390314.1 | -
3-cis-2-trans-enoyl-CoA isomerase | Octadecenoyl-CoA (n-C18:1CoA) ⇌ Trans-Octadec-2-enoyl-CoA | cytosol | 5.3.3.8 | WP_013846144.1 or WP_013847119.1 or WP_013849460.1 or WP_013849631.1 or WP_013849736.1 or WP_013849802.1 or WP_041390669.1 or WP_041391219.1 | -
3-hydroxyacyl-CoA dehydratase (3-hydroxyoctadecanoyl-CoA) | (S)-3-Hydroxyoctadecanoyl-CoA ⇌ H2O + Trans-Octadec-2-enoyl-CoA | cytosol | 4.2.1.134 | WP_013846144.1 or WP_013847119.1 or WP_013849216.1 or WP_013849460.1 or WP_013849631.1 or WP_013849736.1 or WP_013849802.1 or WP_041390669.1 | -
3-cis-2-trans-enoyl-CoA isomerase | Hexadecenoyl-CoA (n-C16:1CoA) ⇌ Trans-Hexadec-2-enoyl-CoA | cytosol | 5.3.3.8 | WP_013846144.1 or WP_013847119.1 or WP_013849460.1 or WP_013849631.1 or WP_013849736.1 or WP_013849802.1 or WP_041390669.1 or WP_041391219.1 | -
Acyl-CoA dehydrogenase (hexadecanoyl-CoA) | FAD + Palmitoyl-CoA (n-C16:0CoA) ⇌ FADH2 + Trans-Hexadec-2-enoyl-CoA | cytosol | 1.3.99.3 | WP_013846073.1 or WP_013846945.1 or WP_013849017.1 or WP_013849635.1 or WP_041390314.1 | -
3-hydroxyacyl-CoA dehydratase (3-hydroxyhexadecanoyl-CoA) | (S)-3-Hydroxyhexadecanoyl-CoA ⇌ H2O + Trans-Hexadec-2-enoyl-CoA | cytosol | 4.2.1.74 | WP_013846144.1 or WP_013846555.1 or WP_013847028.1 or WP_013847119.1 or WP_013849216.1 or WP_013849460.1 or WP_013849631.1 or WP_013849736.1 or WP_013849802.1 or WP_041390669.1 | -
Acetyl-CoA C-acetyltransferase | 2 Acetyl-CoA ⇌ Acetoacetyl-CoA + CoA | cytosol | 2.3.1.9 | WP_013846153.1 or WP_013846716.1 or WP_013848056.1 or WP_013848905.1 or WP_013849310.1 or WP_013849318.1 or WP_013849691.1 or WP_013849785.1 or WP_013849840.1 | -
3-hydroxyacyl-CoA dehydrogenase (acetoacetyl-CoA) | Acetoacetyl-CoA + H+ + NADH ⇌ (S)-3-Hydroxybutanoyl-CoA + NAD+ | cytosol | 1.1.1.35 | WP_013847966.1 or WP_013849216.1 or WP_013849459.1 | -
3-hydroxyacyl-CoA dehydrogenase (acetoacetyl-CoA) | (S)-3-Hydroxybutanoyl-CoA + NAD+ → Acetoacetyl-CoA + H+ + NADH | cytosol | 1.1.1.35 | WP_013847119.1 or WP_013849216.1 or WP_013849329.1 or WP_013849461.1 or WP_041391219.1 | -
3-ketoacyl-CoA thiolase | Acetoacetyl-CoA + CoA → 2 Acetyl-CoA | cytosol | 2.3.1.9 | WP_013848056.1 or WP_013849327.1 or WP_013849840.1 | -
Acetyl-CoA C-acyltransferase (butanoyl-CoA) (r) | Acetyl-CoA + Butanoyl-CoA ⇌ 3-Oxohexanoyl-CoA + CoA | cytosol | 2.3.1.9 | WP_013846153.1 or WP_013848056.1 or WP_013848905.1 or WP_013849691.1 or WP_013849840.1 | -
3-hydroxyacyl-CoA dehydrogenase (3-oxohexanoyl-CoA) | 3-Oxohexanoyl-CoA + H+ + NADH ⇌ (S)-3-Hydroxyhexanoyl-CoA + NAD+ | cytosol | 1.1.1.35 | WP_013847966.1 or WP_013849216.1 or WP_013849459.1 | -
3-hydroxyacyl-CoA dehydrogenase (3-oxohexanoyl-CoA) | (S)-3-Hydroxyhexanoyl-CoA + NAD+ → 3-Oxohexanoyl-CoA + H+ + NADH | cytosol | 1.1.1.35 | WP_013847119.1 or WP_013849216.1 or WP_013849329.1 or WP_041391219.1 | -
Acetyl-CoA C-acyltransferase (hexanoyl-CoA) (r) | Acetyl-CoA + Hexanoyl-CoA (n-C6:0CoA) ⇌ 3-Oxooctanoyl-CoA + CoA | cytosol | 2.3.1.9 | WP_013846153.1 or WP_013848056.1 or WP_013848905.1 or WP_013849691.1 or WP_013849840.1 | -
3-hydroxyacyl-CoA dehydrogenase (3-oxooctanoyl-CoA) | 3-Oxooctanoyl-CoA + H+ + NADH ⇌ (S)-3-Hydroxyoctanoyl-CoA + NAD+ | cytosol | 1.1.1.35 | WP_013847966.1 or WP_013849216.1 or WP_013849459.1 | -
3-hydroxyacyl-CoA dehydrogenase (3-oxooctanoyl-CoA) | (S)-3-Hydroxyoctanoyl-CoA + NAD+ → 3-Oxooctanoyl-CoA + H+ + NADH | cytosol | 1.1.1.35 | WP_013847119.1 or WP_013849216.1 or WP_013849329.1 or WP_041391219.1 | -
Acetyl-CoA C-acyltransferase (octanoyl-CoA) (r) | Acetyl-CoA + Octanoyl-CoA (n-C8:0CoA) ⇌ 3-Oxodecanoyl-CoA + CoA | cytosol | 2.3.1.9 | WP_013846153.1 or WP_013848056.1 or WP_013848905.1 or WP_013849691.1 or WP_013849840.1 | -
3-hydroxyacyl-CoA dehydrogenase (3-oxodecanoyl-CoA) | 3-Oxodecanoyl-CoA + H+ + NADH ⇌ (S)-3-Hydroxydecanoyl-CoA + NAD+ | cytosol | 1.1.1.35 | WP_013847966.1 or WP_013849216.1 or WP_013849459.1 | -
3-hydroxyacyl-CoA dehydratase (3-hydroxydecanoyl-CoA) | (S)-3-Hydroxydecanoyl-CoA ⇌ Trans-Dec-2-enoyl-CoA + H2O | cytosol | 4.2.1.74 | WP_013846144.1 or WP_013846555.1 or WP_013847028.1 or WP_013847119.1 or WP_013849216.1 or WP_013849460.1 or WP_013849631.1 or WP_013849736.1 or WP_013849802.1 or WP_041390669.1 | -
Acyl-CoA dehydrogenase (decanoyl-CoA) | Decanoyl-CoA (n-C10:0CoA) + FAD ⇌ Trans-Dec-2-enoyl-CoA + FADH2 | cytosol | 1.3.99.3 | WP_013846073.1 or WP_013846945.1 or WP_013849017.1 or WP_013849635.1 or WP_041390314.1 | -
3-hydroxyacyl-CoA dehydrogenase (3-oxodecanoyl-CoA) | (S)-3-Hydroxydecanoyl-CoA + NAD+ → 3-Oxodecanoyl-CoA + H+ + NADH | cytosol | 1.1.1.35 | WP_013847119.1 or WP_013849216.1 or WP_013849329.1 or WP_041391219.1 | -
Acetyl-CoA C-acyltransferase (dodecanoyl-CoA) (r) | Acetyl-CoA + Dodecanoyl-CoA (n-C12:0CoA) ⇌ 3-Oxotetradecanoyl-CoA + CoA | cytosol | 2.3.1.9 | WP_013846153.1 or WP_013848056.1 or WP_013848905.1 or WP_013849691.1 or WP_013849840.1 | -
3-hydroxyacyl-CoA dehydrogenase (3-oxotetradecanoyl-CoA) | 3-Oxotetradecanoyl-CoA + H+ + NADH ⇌ (S)-3-Hydroxytetradecanoyl-CoA + NAD+ | cytosol | 1.1.1.35 | WP_013847966.1 or WP_013849216.1 or WP_013849459.1 | -
3-hydroxyacyl-CoA dehydrogenase (3-oxotetradecanoyl-CoA) | (S)-3-Hydroxytetradecanoyl-CoA + NAD+ → 3-Oxotetradecanoyl-CoA + H+ + NADH | cytosol | 1.1.1.35 | WP_013847119.1 or WP_013849216.1 or WP_013849329.1 or WP_041391219.1 | -
Acetyl-CoA C-acyltransferase (tetradecanoyl-CoA) (r) | Acetyl-CoA + Tetradecanoyl-CoA (n-C14:0CoA) ⇌ 3-Oxohexadecanoyl-CoA + CoA | cytosol | 2.3.1.9 | WP_013846153.1 or WP_013848056.1 or WP_013848905.1 or WP_013849691.1 or WP_013849840.1 | -
3-hydroxyacyl-CoA dehydrogenase (3-oxohexadecanoyl-CoA) | 3-Oxohexadecanoyl-CoA + H+ + NADH ⇌ (S)-3-Hydroxyhexadecanoyl-CoA + NAD+ | cytosol | 1.1.1.35 | WP_013847966.1 or WP_013849216.1 or WP_013849459.1 | -
3-hydroxyacyl-CoA dehydrogenase (3-oxohexadecanoyl-CoA) | (S)-3-Hydroxyhexadecanoyl-CoA + NAD+ → 3-Oxohexadecanoyl-CoA + H+ + NADH | cytosol | 1.1.1.35 | WP_013847119.1 or WP_013849216.1 or WP_013849329.1 or WP_041391219.1 | -
Acetyl-CoA acyltransferase (hexadecanoyl-CoA), (r) | 3-Oxooctadecanoyl-CoA + CoA ⇌ Acetyl-CoA + Palmitoyl-CoA (n-C16:0CoA) | cytosol | - | WP_013846153.1 or WP_013848056.1 or WP_013848905.1 or WP_013849691.1 or WP_013849840.1 | -
Acetyl-CoA carboxylase | Acetyl-CoA + ATP + Bicarbonate → ADP + H+ + Malonyl-CoA + Phosphate | cytosol | 6.4.1.2 | WP_013846625.1 and WP_013847272.1 and WP_013847625.1 and WP_013847626.1 | -
Malonyl-CoA-ACP transacylase | Acyl carrier protein + Malonyl-CoA ⇌ CoA + Malonyl-[acyl-carrier protein] | cytosol | 2.3.1.86 | WP_013846289.1 | -
Fatty acid biosynthesis (n-C12:0) | Acetoacetyl-ACP + 14 H+ + 4 Malonyl-[acyl-carrier protein] + 10 NADPH → 4 Acyl carrier protein + 4 CO2 + Dodecanoyl-ACP (n-C12:0ACP) + 5 H2O + 10 NADP+ | cytosol | - | WP_013846291.1 and WP_013846292.1 and WP_013847279.1 and WP_013847879.1 | -
Acetyl-CoA ACP transacylase | Acyl carrier protein + Acetyl-CoA ⇌ Acetyl-ACP + CoA | cytosol | 2.3.1.86 | WP_013846292.1 or WP_013848216.1 or (WP_007689016.1 and WP_013848216.1) | -
Beta-ketoacyl-ACP synthase | Acetyl-ACP + H+ + Malonyl-[acyl-carrier protein] → Acyl carrier protein + Acetoacetyl-ACP + CO2 | cytosol | 2.3.1.86 | WP_013846292.1 or WP_013848216.1 | -
Fatty acid biosynthesis (n-C14:0) | Acetoacetyl-ACP + 17 H+ + 5 Malonyl-[acyl-carrier protein] + 12 NADPH → 5 Acyl carrier protein + 5 CO2 + 6 H2O + Myristoyl-ACP (n-C14:0ACP) + 12 NADP+ | cytosol | - | WP_013846291.1 and WP_013846292.1 and WP_013847279.1 and WP_013847879.1 | -
Fatty acid biosynthesis (n-C16:0) | Acetoacetyl-ACP + 20 H+ + 6 Malonyl-[acyl-carrier protein] + 14 NADPH → 6 Acyl carrier protein + 6 CO2 + 7 H2O + 14 NADP+ + Palmitoyl-ACP (n-C16:0ACP) | cytosol | - | WP_013846291.1 and WP_013846292.1 and WP_013847279.1 and WP_013847879.1 | -
3-hydroxy-myristoyl-ACP synthesis | Dodecanoyl-ACP (n-C12:0ACP) + 2 H+ + Malonyl-[acyl-carrier protein] + NADPH → (R)-3-Hydroxytetradecanoyl-[acyl-carrier protein] + Acyl carrier protein + CO2 + NADP+ | cytosol | - | WP_013846291.1 and WP_013846292.1 | -
Beta-ketoacyl-ACP synthase (2) | Acetyl-CoA + H+ + Malonyl-[acyl-carrier protein] → Acetoacetyl-ACP + CO2 + CoA | cytosol | 2.3.1.180 | WP_013846292.1 or WP_013848216.1 | -
Malonyl-ACP decarboxylase | H+ + Malonyl-[acyl-carrier protein] → Acetyl-ACP + CO2 | cytosol | 4.1.1.87 | WP_013846292.1 or WP_013848216.1 | -
Acetyl-CoA C-acyltransferase (decanoyl-CoA) (r) | 3-Oxododecanoyl-CoA + CoA → Acetyl-CoA + Decanoyl-CoA (n-C10:0CoA) | cytosol | 2.3.1.9 | WP_013846153.1 or WP_013848056.1 or WP_013848905.1 or WP_013849691.1 or WP_013849840.1 | -
CDP-Diacylglycerol pyrophostatase (Ecoli) | H2O + 0.02 CDPdiacylglycerol (E coli) → CMP + 2 H+ + 0.02 Phosphatidate (E.coli) | cytosol | - | - | -
CDP-Diacylglycerol synthetase (Ecoli) | CTP + H+ + 0.02 Phosphatidate (E.coli) ⇌ Diphosphate + 0.02 CDPdiacylglycerol (E coli) | cytosol | - | WP_013847284.1 | -
3-hydroxyacyl-CoA dehydrogenase (3-oxododecanoyl-CoA) | 3-Oxododecanoyl-CoA + H+ + NADH ⇌ (S)-3-Hydroxydodecanoyl-CoA + NAD+ | cytosol | 1.1.1.35 | WP_013847966.1 or WP_013849216.1 or WP_013849459.1 | -
3-hydroxyacyl-CoA dehydrogenase (3-oxododecanoyl-CoA) | (S)-3-Hydroxydodecanoyl-CoA + NAD+ → 3-Oxododecanoyl-CoA + H+ + NADH | cytosol | 1.1.1.35 | WP_013847119.1 or WP_013849216.1 or WP_013849329.1 or WP_041391219.1 | -
3-hydroxyacyl-CoA dehydrogenase (3-oxooctadecanoyl-CoA), peroxisomal | 3-Oxooctadecanoyl-CoA + H+ + NADH ⇌ (S)-3-Hydroxyoctadecanoyl-CoA + NAD+ | cytosol | 1.1.1.35 | WP_013847966.1 or WP_013849216.1 or WP_013849459.1 | -
3-hydroxyacyl-CoA dehydrogenase (3-oxooctadecanoyl-CoA) | (S)-3-Hydroxyoctadecanoyl-CoA + NAD+ → 3-Oxooctadecanoyl-CoA + H+ + NADH | cytosol | 1.1.1.35 | WP_013847119.1 or WP_013849216.1 or WP_041391219.1 | -

Genes: WP_013846153.1, WP_013846716.1, WP_013848056.1, WP_013848905.1, WP_013849310.1, WP_013849318.1, WP_013849691.1, WP_013849785.1, WP_013849840.1, WP_013846625.1, WP_013847272.1, WP_013847625.1, WP_013847626.1, WP_013846073.1, WP_013846150.1, WP_013846945.1, WP_013849017.1, WP_013849635.1, WP_041390314.1, WP_013846292.1, WP_013848216.1, WP_007689016.1, WP_013846291.1, WP_013847279.1, WP_013847879.1, WP_013846144.1, WP_013847119.1, WP_013849460.1, WP_013849631.1, WP_013849736.1, WP_013849802.1, WP_041390669.1, WP_041391219.1, WP_013847284.1, WP_013847028.1, WP_013849145.1, WP_013849216.1, WP_013849461.1, WP_013846555.1, WP_013847966.1, WP_013849459.1, WP_013849329.1, WP_013849327.1, WP_013846289.1